S-adenosyl-L-methionine biosynthesis in Caenorhabditis tropicalis

Class: Amino-acid biosynthesis. Proteins placed by automatic annotation (unreviewed entries).

Sub-pathway: S-adenosyl-L-methionine from L-methionine
Step 1 of 1: methionine adenosyltransferase (EC 2.5.1.6). Genes: A0A1I7T0C1, A0A1I7T471, A0A1I7T472, A0A1I7T473
  L-methionine + ATP + H2O = S-adenosyl-L-methionine + phosphate + diphosphate [RHEA:21080]
